Fatty acid activation in Amycolatopsis methanolica 239
Subsystem of EMBL GEMs Amycolatopsis methanolica 239, a genome-scale metabolic model of Amycolatopsis methanolica 239. It holds 6 reactions and 9 genes.
The model file names no subsystems; reactions are grouped by the subsystem or pathway that their identifiers have in BiGG, VMH, KEGG or MetaCyc, so a group may be only a fragment of its pathway.

reaction | equation | compartment | EC | gene rule | PMID
FACOAL160: Fatty acid  CoA ligase  hexadecanoate | ATP + CoA + Hexadecanoate (n-C16:0) -> AMP + Palmitoyl-CoA (n-C16:0CoA) + Diphosphate | cytosol | 6.2.1.3 | WP_017982103.1 or WP_017983325.1 or WP_017984902.1 or WP_017985071.1 or WP_017986098.1 or WP_026153338.1 or WP_026153400.1 or WP_026153556.1 | -
FACOAL161: Fatty acid  CoA ligase  hexadecenoate | ATP + CoA + Hexadecenoate (n-C16:1) -> AMP + Hexadecenoyl-CoA (n-C16:1CoA) + Diphosphate | cytosol | - | WP_017982103.1 or WP_017983325.1 or WP_017984902.1 or WP_017985071.1 or WP_026153556.1 | -
FACOAL180: Fatty acid  CoA ligase  octadecanoate | ATP + CoA + Octadecanoate (n-C18:0) -> AMP + Diphosphate + Stearoyl-CoA (n-C18:0CoA) | cytosol | 6.2.1.3 | WP_017984902.1 | -
FACOAL181: Fatty acid  CoA ligase  octadecenoate | ATP + CoA + Octadecenoate (n-C18:1) -> AMP + Octadecenoyl-CoA (n-C18:1CoA) + Diphosphate | cytosol | - | WP_017982103.1 or WP_017983325.1 or WP_017983820.1 or WP_017984902.1 or WP_017985071.1 or WP_026153556.1 | -
FACOAL200: Fatty-acid--CoA ligase | ATP + CoA + Arachidic acid -> AMP + Diphosphate + Arachidyl coenzyme A | cytosol | - | WP_017984902.1 | -
FACOAL80: Fatty-acid--CoA ligase (octanoate) | ATP + CoA + Octanoate (n-C8:0) -> AMP + Octanoyl-CoA (n-C8:0CoA) + Diphosphate | cytosol | 6.2.1.3 | WP_017984902.1 | -